Organism: Arachis duranensis
Source: PlantRegMap
Method: promoter scan with the factor's binding motif, no further support

Genes with the motif in their promoter (230):
Aradu.CJ510, Aradu.110X4, Aradu.P56JW, Aradu.42P16, Aradu.FJ7V3, Aradu.ZP6SX, Aradu.Z4K97, Aradu.031YC, Aradu.1VU63, Aradu.5Y5EN, Aradu.GK34T, Aradu.MK1FN, Aradu.J7AFC, Aradu.69SLK, Aradu.CE2Z4, Aradu.TG0QF, Aradu.Y1K8W, Aradu.BF8QQ, Aradu.TXA64, Aradu.Q7ZGM, Aradu.QTZ5B, Aradu.DLI1Q, Aradu.AW33W, Aradu.XT2G5, Aradu.HYJ3F,
Aradu.V17TH, Aradu.D9MFL, Aradu.EW5NL, Aradu.UEG62, Aradu.RRU3X, Aradu.DH725, Aradu.A7WR2, Aradu.5H22Y, Aradu.PJ23Y, Aradu.0Q8J4, Aradu.L49GZ, Aradu.212BA, Aradu.L7JLH, Aradu.7S089, Aradu.7P9IU, Aradu.B0XBM, Aradu.6U1NJ, Aradu.68KK7, Aradu.KN9XB, Aradu.C2VRV, Aradu.ES5W2, Aradu.7ZU9R, Aradu.GGI7I, Aradu.H96P1, Aradu.EY0QV,
Aradu.9TR9H, Aradu.PP1IT, Aradu.902BX, Aradu.00RLR, Aradu.XRA1G, Aradu.I2JCI, Aradu.RJR9D, Aradu.W52BS, Aradu.2C6M7, Aradu.UF8RI, Aradu.W3ITW, Aradu.A0370, Aradu.ZUU1H, Aradu.5F5TI, Aradu.T4XFC, Aradu.PFF8K, Aradu.U6PAT, Aradu.EL2SZ, Aradu.2Z8KF, Aradu.88VKD, Aradu.50C9M, Aradu.KXS6S, Aradu.8H8LC, Aradu.YT6UC, Aradu.U3XBX,
Aradu.J364A, Aradu.X5UYX, Aradu.PE3WU, Aradu.YA6PI, Aradu.KBU6G, Aradu.CP2AZ, Aradu.BKZ7E, Aradu.SJR7G, Aradu.JKT6V, Aradu.IDC40, Aradu.65QF3, Aradu.FB546, Aradu.DV277, Aradu.QAV82, Aradu.R31TM, Aradu.UF0RZ, Aradu.1U8X3, Aradu.745AE, Aradu.69YXI, Aradu.UF0BI, Aradu.EJ72Y, Aradu.M0KAA, Aradu.U56PV, Aradu.LD4PA, Aradu.56XE8,
Aradu.N3ZDZ, Aradu.F32WE, Aradu.X4M97, Aradu.Y7CQS, Aradu.HGI6B, Aradu.L1447, Aradu.U01GP, Aradu.QSW68, Aradu.FZ8YH, Aradu.FDJ9D, Aradu.A02C7, Aradu.TG4VJ, Aradu.T1J1B, Aradu.42DJD, Aradu.XDT6B, Aradu.EN49C, Aradu.6XW4F, Aradu.66CGA, Aradu.66564, Aradu.T720W, Aradu.UN253, Aradu.QD87W, Aradu.20JKI, Aradu.QUJ7R, Aradu.L3L53,
Aradu.KK46P, Aradu.15296, Aradu.VEM6N, Aradu.RM26Y, Aradu.Z640Z, Aradu.S28UE, Aradu.TF6B3, Aradu.XIP04, Aradu.Z2ANL, Aradu.7B3WN, Aradu.S4ZLR, Aradu.476YP, Aradu.694S8, Aradu.629XK, Aradu.MZ8KS, Aradu.V1798, Aradu.8LY1T, Aradu.QR1UU, Aradu.25BJJ, Aradu.Q3XCN, Aradu.M53H2, Aradu.652K4, Aradu.A2BXY, Aradu.BX5AL, Aradu.3F84N,
Aradu.L3W1L, Aradu.W71HY, Aradu.G1M8H, Aradu.44Q0Q, Aradu.SH4SS, Aradu.10B9L, Aradu.E4RS6, Aradu.6X5UZ, Aradu.B0TFK, Aradu.GN16C, Aradu.4V45F, Aradu.LM3N2, Aradu.D2DT6, Aradu.DI897, Aradu.ZGG7G, Aradu.H9YMJ, Aradu.TBQ82, Aradu.US6S8, Aradu.T98UT, Aradu.IS1M1, Aradu.UK4HJ, Aradu.FT3VE, Aradu.NVH3D, Aradu.716Q8, Aradu.P8M1S,
Aradu.7V3L9, Aradu.UX2B6, Aradu.4BP1C, Aradu.0UQ73, Aradu.ZT7EE, Aradu.Q9X1H, Aradu.HT8Q0, Aradu.GB0MR, Aradu.F9Z2G, Aradu.AB724, Aradu.I1W70, Aradu.M1XUB, Aradu.G5XCD, Aradu.UDJ71, Aradu.3LH41, Aradu.1J68E, Aradu.4IW8H, Aradu.901JV, Aradu.6AE6S, Aradu.RV9FL, Aradu.L36I7, Aradu.SLL0U, Aradu.II0SS, Aradu.GWA5W, Aradu.ZJ7GM,
Aradu.0G5T2, Aradu.6H9NW, Aradu.L9VT7, Aradu.Z8XIW, Aradu.Z3QT7, Aradu.CZ3ID, Aradu.SG4XX, Aradu.59Y8H, Aradu.KWL81, Aradu.AEH7T, Aradu.7X6Q2, Aradu.0ZM70, Aradu.5I3AZ, Aradu.Z21J5, Aradu.GC0ND, Aradu.HRE90, Aradu.LUL3A, Aradu.B9V2B, Aradu.E9BY6, Aradu.Z9MU0, Aradu.YE2X7, Aradu.XN88F, Aradu.EK140, Aradu.J23AH, Aradu.82KWN,
Aradu.K84FP, Aradu.V5FRM, Aradu.72XP3, Aradu.MMY02, Aradu.R5NRD

Regulon: Aradu.KL6KV targets
